Organism: Triticum aestivum

Inferred computationally, by protein orthology, from the curated rice pathway; names of forms and residue numbers follow that pathway's proteins.

Steps in order:

Step 1: syn-copalyl diphosphate->9beta-pimara-7,15-diene
Reaction: syn-copalyl diphosphate → 9beta-pimara-7,15-diene
Compartment: plastid stroma
Enzyme or catalyst: Homologues of ent-kaurene synthase (LOC_OS04G10060.1)
Where:
  syn-copalyl diphosphate = 5alpha,9beta,10alpha-labda-8(20),13-dien-15-yl diphosphate
  Homologues of ent-kaurene synthase (LOC_OS04G10060.1) = any of TraesCS2B02G041000, LOC123048259, LOC123184297, LOC100873132, LOC100873130, TraesCS2B02G040900, LOC123184304, TraesCS2D02G029400
Leads to: step 2

Step 2: 9beta-pimara-7,15-diene->3beta-Hydroxy-9beta-pimara-7,15-diene-19,6beta-olide
Reaction: 9beta-pimara-7,15-diene → 3beta-Hydroxy-9beta-pimara-7,15-diene-19,6beta-olide
Compartment: plastid stroma
Enzyme or catalyst: Homologues of cytochrome P450 (LOC_OS04G10160.1), aromatase activity (EC 1.14.14.14)
Where:
  Homologues of cytochrome P450 (LOC_OS04G10160.1) = any of LOC123048258, LOC123043471, LOC123184298, LOC123048257, LOC123048256, LOC123048254, LOC123184301, TraesCS2A02G076500, LOC123055487, LOC123126305, LOC123184294, LOC123184300, LOC123184302

Genes (21): LOC100873130, LOC100873132, LOC123043471, LOC123048254, LOC123048256, LOC123048257, LOC123048258, LOC123048259, LOC123055487, LOC123126305, LOC123184294, LOC123184297, LOC123184298, LOC123184300, LOC123184301, LOC123184302, LOC123184304, TraesCS2A02G076500, TraesCS2B02G040900, TraesCS2B02G041000, TraesCS2D02G029400

Name of the pathway: Momilactone biosynthesis
Plant Reactome R-TAE-1119308; GO: diterpene phytoalexin biosynthetic process (GO:0051502)

Part of: Secondary metabolism